Sec pathway in Candidatus Nitrosocaldus islandicus

Genome GCF_002906215.1 (Nitrososphaerota); 4 of 9 orthologous groups present.

- SecY, Preprotein translocase subunit SecY (COG0201): CRG89_RS08060 (WP_103287739.1, 474 aa)
- Srp, Signal recognition particle GTPase Srp/Ffh (COG0541): CRG89_RS02910 (WP_172437525.1, 447 aa)
- FtsY, Signal recognition particle GTPase FtsY (COG0552): CRG89_RS01825 (WP_103286668.1, 307 aa)
- Oxa1, Archaeal membrane insertase Oxa1/YidC (COG1422): CRG89_RS08050 (WP_158648794.1, 302 aa)
Not found in this genome: SecA (COG0653), SecB (COG1952), SecE (COG0690), SecG (COG1314), YidC (COG0706)
